EMBL GEMs Thalassospira xiamenensis M 5 DSM 17429: Glycerophospholipid metabolism
Organism: Thalassospira xiamenensis M 5 DSM 17429
132 reactions and 21 genes.
The model file names no subsystems; reactions are grouped by the subsystem or pathway that their identifiers have in BiGG, VMH, KEGG or MetaCyc, so a group may be only a fragment of its pathway.

1. Acyl-(acyl carrier protein):phosphate acyltransferase (C12:0)
   Dodecanoyl-ACP (n-C12:0ACP) + H+ + Phosphate → Acyl carrier protein + Dodecanoly-phosphate (n-C12:0)  (cytosol)
   Genes: WP_037992611.1 or (WP_007090351.1 and WP_037992611.1)

2. Acyl-phosphate:glycerol-3-phosphate acyltransferase (C12:0)
   Dodecanoly-phosphate (n-C12:0) + Glycerol 3-phosphate → 1-dodecanoyl-sn-glycerol 3-phosphate + H+ + Phosphate  (cytosol)
   Genes: WP_040060794.1

3. 1-tetradecanoyl-sn-glycerol 3-phosphate O-acyltransferase (n-C12:0), EC 2.3.1.51
   1-dodecanoyl-sn-glycerol 3-phosphate + Dodecanoyl-ACP (n-C12:0ACP) → Acyl carrier protein + 1,2-didodecanoyl-sn-glycerol 3-phosphate  (cytosol)
   Genes: WP_007088436.1 or WP_007092005.1

4. CDP-diacylglycerol synthetase (n-C12:0), EC 2.7.7.41
   CTP + H+ + 1,2-didodecanoyl-sn-glycerol 3-phosphate → CDP-1,2-didodecanoylglycerol + Diphosphate  (cytosol)
   Genes: WP_007089436.1

5. Phosphatidylglycerol synthase (n-C12:0), EC 2.7.8.5
   CDP-1,2-didodecanoylglycerol + Glycerol 3-phosphate → CMP + H+ + Phosphatidylglycerophosphate (didodecanoyl, n-C12:0)  (cytosol)
   Genes: WP_007091993.1

6. Phosphatidylglycerol phosphate phosphatase (n-C14:0), EC 3.1.3.27
   H2O + Phosphatidylglycerophosphate (didodecanoyl, n-C12:0) → Phosphatidylglycerol (didodecanoyl, n-C12:0) + Phosphate  (cytosol)
   Genes: WP_007089475.1

7. Phosphatidylserine syntase (n-C12:0), EC 2.7.8.8
   CDP-1,2-didodecanoylglycerol + L-Serine → CMP + H+ + Phosphatidylserine (didodecanoyl, n-C12:0)  (cytosol)

8. Phosphatidylserine decarboxylase (n-C12:0), EC 4.1.1.65
   H+ + Phosphatidylserine (didodecanoyl, n-C12:0) → CO2 + Phosphatidylethanolamine (didodecanoyl, n-C12:0)  (cytosol)
   Genes: WP_040059558.1

9. Phosphatidate phosphatase (n-C12:0)
   H2O + 1,2-didodecanoyl-sn-glycerol 3-phosphate → 1,2-Diacyl-sn-glycerol (didodecanoyl, n-C12:0) + Phosphate  (cytosol)

10. Diacylglycerol kinase (n-C12:0)
   1,2-Diacyl-sn-glycerol (didodecanoyl, n-C12:0) + ATP → ADP + H+ + 1,2-didodecanoyl-sn-glycerol 3-phosphate  (cytosol)
   Genes: WP_007091216.1

11. Acyl-(acyl carrier protein):phosphate acyltransferase (C14:0)
   H+ + Myristoyl-ACP (n-C14:0ACP) + Phosphate → Acyl carrier protein + Tetradecanoyl-phosphate (n-C14:0)  (cytosol)
   Genes: WP_037992611.1 or (WP_007090351.1 and WP_037992611.1)

12. Acyl-phosphate:glycerol-3-phosphate acyltransferase (C14:0)
   Glycerol 3-phosphate + Tetradecanoyl-phosphate (n-C14:0) → 1-tetradecanoyl-sn-glycerol 3-phosphate + H+ + Phosphate  (cytosol)
   Genes: WP_040060794.1

13. 1-tetradecanoyl-sn-glycerol 3-phosphate O-acyltransferase (n-C14:0), EC 2.3.1.51
   1-tetradecanoyl-sn-glycerol 3-phosphate + Myristoyl-ACP (n-C14:0ACP) → Acyl carrier protein + 1,2-ditetradecanoyl-sn-glycerol 3-phosphate  (cytosol)
   Genes: WP_007088436.1 or WP_007092005.1

14. CDP-diacylglycerol synthetase (n-C14:0), EC 2.7.7.41
   CTP + H+ + 1,2-ditetradecanoyl-sn-glycerol 3-phosphate → CDP-1,2-ditetradecanoylglycerol + Diphosphate  (cytosol)
   Genes: WP_007089436.1

15. Phosphatidylglycerol synthase (n-C14:0)
   CDP-1,2-ditetradecanoylglycerol + Glycerol 3-phosphate → CMP + H+ + Phosphatidylglycerophosphate (ditetradecanoyl, n-C14:0)  (cytosol)
   Genes: WP_007091993.1

16. Phosphatidylglycerol phosphate phosphatase (n-C14:0)
   H2O + Phosphatidylglycerophosphate (ditetradecanoyl, n-C14:0) → Phosphatidylglycerol (ditetradecanoyl, n-C14:0) + Phosphate  (cytosol)
   Genes: WP_007089475.1

17. Phosphatidylserine syntase (n-C14:0)
   CDP-1,2-ditetradecanoylglycerol + L-Serine → CMP + H+ + Phosphatidylserine (ditetradecanoyl, n-C14:0)  (cytosol)

18. Phosphatidylserine decarboxylase (n-C14:0)
   H+ + Phosphatidylserine (ditetradecanoyl, n-C14:0) → CO2 + Phosphatidylethanolamine (ditetradecanoyl, n-C14:0)  (cytosol)
   Genes: WP_040059558.1

19. Phosphatidate phosphatase (n-C14:0)
   H2O + 1,2-ditetradecanoyl-sn-glycerol 3-phosphate → 1,2-Diacyl-sn-glycerol (ditetradecanoyl, n-C14:0) + Phosphate  (cytosol)

20. Diacylglycerol kinase (n-C14:0)
   1,2-Diacyl-sn-glycerol (ditetradecanoyl, n-C14:0) + ATP → ADP + H+ + 1,2-ditetradecanoyl-sn-glycerol 3-phosphate  (cytosol)
   Genes: WP_007091216.1

21. Acylphosphatase (C14:0)
   H2O + Tetradecanoyl-phosphate (n-C14:0) → 2 H+ + Phosphate + Tetradecanoate (n-C14:0)  (cytosol)
   Genes: WP_007091458.1

22. Acyl-(acyl carrier protein):phosphate acyltransferase (C14:1)
   H+ + Phosphate + Cis-tetradec-7-enoyl-[acyl-carrier protein] (n-C14:1) → Acyl carrier protein + Tetradecanoyl-phosphate (n-C14:1)  (cytosol)
   Genes: WP_037992611.1 or (WP_007090351.1 and WP_037992611.1)

23. Acyl-phosphate:glycerol-3-phosphate acyltransferase (C14:1)
   Glycerol 3-phosphate + Tetradecanoyl-phosphate (n-C14:1) → 1-tetradec-7-enoyl-sn-glycerol 3-phosphate + H+ + Phosphate  (cytosol)
   Genes: WP_040060794.1

24. 1-tetradec-7-enoyl-sn-glycerol 3-phosphate O-acyltransferase (n-C14:1), EC 2.3.1.51
   1-tetradec-7-enoyl-sn-glycerol 3-phosphate + Cis-tetradec-7-enoyl-[acyl-carrier protein] (n-C14:1) → Acyl carrier protein + 1,2-ditetradec-7-enoyl-sn-glycerol 3-phosphate  (cytosol)
   Genes: WP_007092005.1

25. CDP-diacylglycerol synthetase (n-C14:1), EC 2.7.7.41
   CTP + H+ + 1,2-ditetradec-7-enoyl-sn-glycerol 3-phosphate → CDP-1,2-ditetradec-7-enoylglycerol + Diphosphate  (cytosol)
   Genes: WP_007089436.1

26. Phosphatidylglycerol synthase (n-C14:1)
   CDP-1,2-ditetradec-7-enoylglycerol + Glycerol 3-phosphate → CMP + H+ + Phosphatidylglycerophosphate (ditetradec-7-enoyl, n-C14:1)  (cytosol)
   Genes: WP_007091993.1

27. Phosphatidylglycerol phosphate phosphatase (n-C14:1)
   H2O + Phosphatidylglycerophosphate (ditetradec-7-enoyl, n-C14:1) → Phosphatidylglycerol (ditetradec-7-enoyl, n-C14:1) + Phosphate  (cytosol)
   Genes: WP_007089475.1

28. Phosphatidylserine syntase (n-C14:1)
   CDP-1,2-ditetradec-7-enoylglycerol + L-Serine → CMP + H+ + Phosphatidylserine (ditetradec-7-enoyl, n-C14:1)  (cytosol)

29. Phosphatidylserine decarboxylase (n-C14:1)
   H+ + Phosphatidylserine (ditetradec-7-enoyl, n-C14:1) → CO2 + Phosphatidylethanolamine (ditetradec-7-enoyl, n-C14:1)  (cytosol)
   Genes: WP_040059558.1

30. Acylphosphatase (C14:1)
   H2O + Tetradecanoyl-phosphate (n-C14:1) → 2 H+ + Phosphate + Tetradecenoate (n-C14:1)  (cytosol)
   Genes: WP_007091458.1

31. Acyl-(acyl carrier protein):phosphate acyltransferase (C16:0)
   H+ + Palmitoyl-ACP (n-C16:0ACP) + Phosphate → Acyl carrier protein + Hexadecanoyl-phosphate (n-C16:0)  (cytosol)
   Genes: WP_037992611.1 or (WP_007090351.1 and WP_037992611.1)

32. Acyl-phosphate:glycerol-3-phosphate acyltransferase (C16:0)
   Glycerol 3-phosphate + Hexadecanoyl-phosphate (n-C16:0) → 1-hexadecanoyl-sn-glycerol 3-phosphate + H+ + Phosphate  (cytosol)
   Genes: WP_040060794.1

33. 1-hexadecanoyl-sn-glycerol 3-phosphate O-acyltransferase (n-C16:0), EC 2.3.1.51
   1-hexadecanoyl-sn-glycerol 3-phosphate + Palmitoyl-ACP (n-C16:0ACP) → Acyl carrier protein + 1,2-dihexadecanoyl-sn-glycerol 3-phosphate  (cytosol)
   Genes: WP_007088436.1 or WP_007090635.1 or WP_007092005.1

34. CDP-diacylglycerol synthetase (n-C16:0), EC 2.7.7.41
   CTP + H+ + 1,2-dihexadecanoyl-sn-glycerol 3-phosphate → CDP-1,2-dihexadecanoylglycerol + Diphosphate  (cytosol)
   Genes: WP_007089436.1

35. Phosphatidylglycerol synthase (n-C16:0), EC 2.7.8.5
   CDP-1,2-dihexadecanoylglycerol + Glycerol 3-phosphate → CMP + H+ + Phosphatidylglycerophosphate (dihexadecanoyl, n-C16:0)  (cytosol)
   Genes: WP_007091993.1

36. Phosphatidylglycerol phosphate phosphatase (n-C16:0), EC 3.1.3.27
   H2O + Phosphatidylglycerophosphate (dihexadecanoyl, n-C16:0) → Phosphatidylglycerol (dihexadecanoyl, n-C16:0) + Phosphate  (cytosol)
   Genes: WP_007089475.1

37. Phosphatidylserine syntase (n-C16:0), EC 2.7.8.8
   CDP-1,2-dihexadecanoylglycerol + L-Serine → CMP + H+ + Phosphatidylserine (dihexadecanoyl, n-C16:0)  (cytosol)
   Genes: WP_007090516.1

38. Phosphatidylserine decarboxylase (n-C16:0), EC 4.1.1.65
   H+ + Phosphatidylserine (dihexadecanoyl, n-C16:0) → CO2 + Phosphatidylethanolamine (dihexadecanoyl, n-C16:0)  (cytosol)
   Genes: WP_040059558.1

39. Phosphatidate phosphatase (n-C16:0), EC 3.1.3.4
   H2O + 1,2-dihexadecanoyl-sn-glycerol 3-phosphate → 1,2-Diacyl-sn-glycerol (dihexadecanoyl, n-C16:0) + Phosphate  (cytosol)

40. Diacylglycerol kinase (n-C16:0), EC 2.7.1.107
   1,2-Diacyl-sn-glycerol (dihexadecanoyl, n-C16:0) + ATP → ADP + H+ + 1,2-dihexadecanoyl-sn-glycerol 3-phosphate  (cytosol)
   Genes: WP_007091216.1

41. Acylphosphatase (C16:0)
   H2O + Hexadecanoyl-phosphate (n-C16:0) → 2 H+ + Hexadecanoate (n-C16:0) + Phosphate  (cytosol)
   Genes: WP_007091458.1

42. Acyl-(acyl carrier protein):phosphate acyltransferase (C16:1)
   H+ + Cis-hexadec-9-enoyl-[acyl-carrier protein] (n-C16:1) + Phosphate → Acyl carrier protein + Hexadecanoyl-phosphate (n-C16:1)  (cytosol)
   Genes: WP_037992611.1 or (WP_007090351.1 and WP_037992611.1)

43. Acyl-phosphate:glycerol-3-phosphate acyltransferase (C16:1)
   Glycerol 3-phosphate + Hexadecanoyl-phosphate (n-C16:1) → 1-hexadec-9-enoyl-sn-glycerol 3-phosphate + H+ + Phosphate  (cytosol)
   Genes: WP_040060794.1

44. 1-hexadec-7-enoyl-sn-glycerol 3-phosphate O-acyltransferase (n-C16:1), EC 2.3.1.51
   1-hexadec-9-enoyl-sn-glycerol 3-phosphate + Cis-hexadec-9-enoyl-[acyl-carrier protein] (n-C16:1) → Acyl carrier protein + 1,2-dihexadec-9-enoyl-sn-glycerol 3-phosphate  (cytosol)
   Genes: WP_007088436.1 or WP_007092005.1

45. CDP-diacylglycerol synthetase (n-C16:1), EC 2.7.7.41
   CTP + H+ + 1,2-dihexadec-9-enoyl-sn-glycerol 3-phosphate → CDP-1,2-dihexadec-9-enoylglycerol + Diphosphate  (cytosol)
   Genes: WP_007089436.1

46. Phosphatidylglycerol synthase (n-C16:1), EC 2.7.8.5
   CDP-1,2-dihexadec-9-enoylglycerol + Glycerol 3-phosphate → CMP + H+ + Phosphatidylglycerophosphate (dihexadec-9-enoyl, n-C16:1)  (cytosol)
   Genes: WP_007091993.1

47. Phosphatidylglycerol phosphate phosphatase (n-C16:1), EC 3.1.3.27
   H2O + Phosphatidylglycerophosphate (dihexadec-9-enoyl, n-C16:1) → Phosphatidylglycerol (dihexadec-9-enoyl, n-C16:1) + Phosphate  (cytosol)
   Genes: WP_007089475.1

48. Phosphatidylserine syntase (n-C16:1), EC 2.7.8.8
   CDP-1,2-dihexadec-9-enoylglycerol + L-Serine → CMP + H+ + Phosphatidylserine (dihexadec-9-enoyl, n-C16:1)  (cytosol)

49. Phosphatidylserine decarboxylase (n-C16:1), EC 4.1.1.65
   H+ + Phosphatidylserine (dihexadec-9-enoyl, n-C16:1) → CO2 + Phosphatidylethanolamine (dihexadec-9enoyl, n-C16:1)  (cytosol)
   Genes: WP_040059558.1

50. Acylphosphatase (C16:1)
   H2O + Hexadecanoyl-phosphate (n-C16:1) → 2 H+ + Hexadecenoate (n-C16:1) + Phosphate  (cytosol)
   Genes: WP_007091458.1

51. Acyl-(acyl carrier protein):phosphate acyltransferase (C18:0)
   H+ + Octadecanoyl-ACP (n-C18:0ACP) + Phosphate → Acyl carrier protein + Octadecanoyl-phosphate (n-C18:0)  (cytosol)
   Genes: WP_037992611.1 or (WP_007090351.1 and WP_037992611.1)

52. Acyl-phosphate:glycerol-3-phosphate acyltransferase (C18:0)
   Glycerol 3-phosphate + Octadecanoyl-phosphate (n-C18:0) → 1-octadecanoyl-sn-glycerol 3-phosphate + H+ + Phosphate  (cytosol)
   Genes: WP_040060794.1

53. 1-octadecanoyl-sn-glycerol 3-phosphate O-acyltransferase (n-C18:0), EC 2.3.1.51
   1-octadecanoyl-sn-glycerol 3-phosphate + Octadecanoyl-ACP (n-C18:0ACP) → Acyl carrier protein + 1,2-dioctadecanoyl-sn-glycerol 3-phosphate  (cytosol)
   Genes: WP_007088436.1 or WP_007092005.1

54. CDP-diacylglycerol synthetase (n-C18:0), EC 2.7.7.41
   CTP + H+ + 1,2-dioctadecanoyl-sn-glycerol 3-phosphate → CDP-1,2-dioctadecanoylglycerol + Diphosphate  (cytosol)
   Genes: WP_007089436.1

55. Phosphatidylglycerol synthase (n-C18:0), EC 2.7.8.5
   CDP-1,2-dioctadecanoylglycerol + Glycerol 3-phosphate → CMP + H+ + Phosphatidylglycerophosphate (dioctadecanoyl, n-C18:0)  (cytosol)
   Genes: WP_007091993.1

56. Phosphatidylglycerol phosphate phosphatase (n-C18:0), EC 3.1.3.27
   H2O + Phosphatidylglycerophosphate (dioctadecanoyl, n-C18:0) → Phosphatidylglycerol (dioctadecanoyl, n-C18:0) + Phosphate  (cytosol)
   Genes: WP_007089475.1

57. Phosphatidylserine syntase (n-C18:0), EC 2.7.8.8
   CDP-1,2-dioctadecanoylglycerol + L-Serine → CMP + H+ + Phosphatidylserine (dioctadecanoyl, n-C18:0)  (cytosol)
   Genes: WP_007090516.1

58. Phosphatidylserine decarboxylase (n-C18:0), EC 4.1.1.65
   H+ + Phosphatidylserine (dioctadecanoyl, n-C18:0) → CO2 + Phosphatidylethanolamine (dioctadecanoyl, n-C18:0)  (cytosol)
   Genes: WP_040059558.1

59. Phosphatidate phosphatase (n-C18:0)
   H2O + 1,2-dioctadecanoyl-sn-glycerol 3-phosphate → 1,2-Diacyl-sn-glycerol (dioctadecanoyl, n-C18:0) + Phosphate  (cytosol)

60. Diacylglycerol kinase (n-C18:0)
   1,2-Diacyl-sn-glycerol (dioctadecanoyl, n-C18:0) + ATP → ADP + H+ + 1,2-dioctadecanoyl-sn-glycerol 3-phosphate  (cytosol)
   Genes: WP_007091216.1

61. Acylphosphatase (C18:0)
   H2O + Octadecanoyl-phosphate (n-C18:0) → 2 H+ + Octadecanoate (n-C18:0) + Phosphate  (cytosol)
   Genes: WP_007091458.1

62. Acyl-(acyl carrier protein):phosphate acyltransferase (C18:1)
   H+ + Cis-octadec-11-enoyl-[acyl-carrier protein] (n-C18:1) + Phosphate → Acyl carrier protein + Octadecanoyl-phosphate (n-C18:1)  (cytosol)
   Genes: WP_037992611.1 or (WP_007090351.1 and WP_037992611.1)

63. Acyl-phosphate:glycerol-3-phosphate acyltransferase (C18:1)
   Glycerol 3-phosphate + Octadecanoyl-phosphate (n-C18:1) → 1-octadec-11-enoyl-sn-glycerol 3-phosphate + H+ + Phosphate  (cytosol)
   Genes: WP_040060794.1

64. 1-octadec-7-enoyl-sn-glycerol 3-phosphate O-acyltransferase (n-C18:1), EC 2.3.1.51
   1-octadec-11-enoyl-sn-glycerol 3-phosphate + Cis-octadec-11-enoyl-[acyl-carrier protein] (n-C18:1) → Acyl carrier protein + 1,2-dioctadec-11-enoyl-sn-glycerol 3-phosphate  (cytosol)
   Genes: WP_007088436.1 or WP_007092005.1

65. CDP-diacylglycerol synthetase (n-C18:1), EC 2.7.7.41
   CTP + H+ + 1,2-dioctadec-11-enoyl-sn-glycerol 3-phosphate → CDP-1,2-dioctadec-11-enoylglycerol + Diphosphate  (cytosol)
   Genes: WP_007089436.1

66. Phosphatidylglycerol synthase (n-C18:1), EC 2.7.8.5
   CDP-1,2-dioctadec-11-enoylglycerol + Glycerol 3-phosphate → CMP + H+ + Phosphatidylglycerophosphate (dioctadec-11-enoyl, n-C18:1)  (cytosol)
   Genes: WP_007091993.1

67. Phosphatidylglycerol phosphate phosphatase (n-C18:1), EC 3.1.3.27
   H2O + Phosphatidylglycerophosphate (dioctadec-11-enoyl, n-C18:1) → Phosphatidylglycerol (dioctadec-11-enoyl, n-C18:1) + Phosphate  (cytosol)
   Genes: WP_007089475.1

68. Phosphatidylserine syntase (n-C18:1), EC 2.7.8.8
   CDP-1,2-dioctadec-11-enoylglycerol + L-Serine → CMP + H+ + Phosphatidylserine (dioctadec-11-enoyl, n-C18:1)  (cytosol)

69. Phosphatidylserine decarboxylase (n-C18:1), EC 4.1.1.65
   H+ + Phosphatidylserine (dioctadec-11-enoyl, n-C18:1) → CO2 + Phosphatidylethanolamine (dioctadec-11-enoyl, n-C18:1)  (cytosol)
   Genes: WP_040059558.1

70. Acylphosphatase (C18:1)
   H2O + Octadecanoyl-phosphate (n-C18:1) → 2 H+ + Octadecenoate (n-C18:1) + Phosphate  (cytosol)
   Genes: WP_007091458.1

71. Diacylglycerol kinase (n-C16:1)
   1,2-Diacyl-sn-glycerol (dihexadec-9-enoyl, n-C16:1) + ATP → ADP + H+ + 1,2-dihexadec-9-enoyl-sn-glycerol 3-phosphate  (cytosol)
   Genes: WP_007091216.1

72. Diacylglycerol kinase (n-C18:1)
   1,2-Diacyl-sn-glycerol (dioctadec-11-enoyl, n-C18:1) + ATP → ADP + H+ + 1,2-dioctadec-11-enoyl-sn-glycerol 3-phosphate  (cytosol)
   Genes: WP_007091216.1

73. Glycerophosphodiester phosphodiesterase (Glycerophosphocholine), EC 3.1.4.46
   Sn-Glycero-3-phosphocholine + H2O → Choline + Glycerol 3-phosphate + H+  (cytosol)
   Genes: WP_007090545.1 or WP_007091876.1 or WP_040059627.1

74. Glycerol-3-phosphate dehydrogenase (NAD), EC 1.1.1.94
   Glycerol 3-phosphate + NAD+ ⇌ Dihydroxyacetone phosphate + H+ + NADH  (cytosol)
   Genes: WP_007088690.1 or WP_007090311.1

75. Glycerol-3-phosphate dehydrogenase (NADP), EC 1.1.1.94
   Dihydroxyacetone phosphate + H+ + NADPH → Glycerol 3-phosphate + NADP+  (cytosol)
   Genes: WP_007088690.1

76. Glycerophosphodiester phosphodiesterase (Glycerophosphocholine), EC 3.1.4.46
   Sn-Glycero-3-phosphocholine + H2O → Choline + Glycerol 3-phosphate + H+  (periplasm)
   Genes: WP_007090545.1

77. Glycerophosphodiester phosphodiesterase (Glycerophosphoserine), EC 3.1.4.46
   Glycerophosphoserine + H2O → Glycerol 3-phosphate + H+ + L-Serine  (cytosol)
   Genes: WP_007090545.1 or WP_007091876.1

78. Glycerophosphodiester phosphodiesterase (Glycerophosphoserine), EC 3.1.4.46
   Glycerophosphoserine + H2O → Glycerol 3-phosphate + H+ + L-Serine  (periplasm)
   Genes: WP_007090545.1

79. Glycerophosphodiester phosphodiesterase (Glycerophosphoglycerol), EC 3.1.4.46
   Glycerophosphoglycerol + H2O → Glycerol + Glycerol 3-phosphate + H+  (cytosol)
   Genes: WP_007090545.1 or WP_007091876.1 or WP_040059627.1

80. Glycerophosphodiester phosphodiesterase (Glycerophosphoinositol), EC 3.1.4.44
   Sn-Glycero-3-phospho-1-inositol + H2O → Glycerol 3-phosphate + H+ + Myo-Inositol  (cytosol)
   Genes: WP_007090545.1 or WP_007091876.1

81. Glycerophosphodiester phosphodiesterase (Glycerophosphoinositol), EC 3.1.4.44
   Sn-Glycero-3-phospho-1-inositol + H2O → Glycerol 3-phosphate + H+ + Myo-Inositol  (periplasm)
   Genes: WP_007090545.1

82. Lysophospholipase L2 (2-acylglycerophosphoethanolamine, n-C16:0), EC 3.1.1.5
   2-Acyl-sn-glycero-3-phosphoethanolamine (n-C16:0) + H2O → Sn-Glycero-3-phosphoethanolamine + H+ + Hexadecanoate (n-C16:0)  (cytosol)
   Genes: WP_007088598.1 or WP_007091894.1

83. Glycerophosphodiester phosphodiesterase (Glycerophosphoethanolamine), EC 3.1.4.46
   Sn-Glycero-3-phosphoethanolamine + H2O → Ethanolamine + Glycerol 3-phosphate + H+  (cytosol)
   Genes: WP_007090545.1 or WP_007091876.1 or WP_040059627.1

84. Lysophospholipase L2 (2-acylglycerophosphoethanolamine, n-C18:0), EC 3.1.1.5
   2-Acyl-sn-glycero-3-phosphoethanolamine (n-C18:0) + H2O → Sn-Glycero-3-phosphoethanolamine + H+ + Octadecanoate (n-C18:0)  (cytosol)
   Genes: WP_007088598.1 or WP_007091894.1

85. Phosphatidylglycerol phosphate phosphatase (periplasm, n-C14:0), EC 3.1.3.27
   H2O + Phosphatidylglycerophosphate (didodecanoyl, n-C12:0) → Phosphatidylglycerol (didodecanoyl, n-C12:0) + Phosphate  (periplasm)
   Genes: WP_007089475.1

86. Phospholipase A2 (phosphatidylglycerol, n-C12:0) (periplasm)
   H2O + Phosphatidylglycerol (didodecanoyl, n-C12:0) → 1-Acyl-sn-glycero-3-phosphoglycerol (n-C12:0) + Dodecanoate (n-C12:0) + H+  (periplasm)

87. Lysophospholipase L1 (2-acylglycerophosphoglycerol, n-C12:0) (periplasm)
   1-Acyl-sn-glycero-3-phosphoglycerol (n-C12:0) + H2O → Dodecanoate (n-C12:0) + Glycerophosphoglycerol + H+  (periplasm)
   Genes: WP_007088747.1

88. Glycerophosphodiester phosphodiesterase (Glycerophosphoglycerol), EC 3.1.4.46
   Glycerophosphoglycerol + H2O → Glycerol + Glycerol 3-phosphate + H+  (periplasm)
   Genes: WP_007090545.1

89. Phosphatidylglycerol phosphate phosphatase (periplasm, n-C14:0)
   H2O + Phosphatidylglycerophosphate (ditetradecanoyl, n-C14:0) → Phosphatidylglycerol (ditetradecanoyl, n-C14:0) + Phosphate  (periplasm)
   Genes: WP_007089475.1

90. Phospholipase A2 (phosphatidylglycerol, n-C14:0) (periplasm)
   H2O + Phosphatidylglycerol (ditetradecanoyl, n-C14:0) → 1-Acyl-sn-glycero-3-phosphoglycerol (n-C14:0) + H+ + Tetradecanoate (n-C14:0)  (periplasm)

91. Lysophospholipase L1 (2-acylglycerophosphoglycerol, n-C14:0) (periplasm)
   1-Acyl-sn-glycero-3-phosphoglycerol (n-C14:0) + H2O → Glycerophosphoglycerol + H+ + Tetradecanoate (n-C14:0)  (periplasm)
   Genes: WP_007088747.1

92. Phosphatidylglycerol phosphate phosphatase (periplasm, n-C14:1)
   H2O + Phosphatidylglycerophosphate (ditetradec-7-enoyl, n-C14:1) → Phosphatidylglycerol (ditetradec-7-enoyl, n-C14:1) + Phosphate  (periplasm)
   Genes: WP_007089475.1

93. Phospholipase A2 (phosphatidylglycerol, n-C14:1) (periplasm)
   H2O + Phosphatidylglycerol (ditetradec-7-enoyl, n-C14:1) → 1-Acyl-sn-glycero-3-phosphoglycerol (n-C14:1) + H+ + Tetradecenoate (n-C14:1)  (periplasm)

94. Lysophospholipase L1 (2-acylglycerophosphoglycerol, n-C14:1) (periplasm)
   1-Acyl-sn-glycero-3-phosphoglycerol (n-C14:1) + H2O → Glycerophosphoglycerol + H+ + Tetradecenoate (n-C14:1)  (periplasm)
   Genes: WP_007088747.1

95. Phosphatidylglycerol phosphate phosphatase (periplasm, n-C16:0), EC 3.1.3.27
   H2O + Phosphatidylglycerophosphate (dihexadecanoyl, n-C16:0) → Phosphatidylglycerol (dihexadecanoyl, n-C16:0) + Phosphate  (periplasm)
   Genes: WP_007089475.1

96. Phospholipase A2 (phosphatidylglycerol, n-C16:0) (periplasm)
   H2O + Phosphatidylglycerol (dihexadecanoyl, n-C16:0) → 1-Acyl-sn-glycero-3-phosphoglycerol (n-C16:0) + H+ + Hexadecanoate (n-C16:0)  (periplasm)

97. Lysophospholipase L1 (2-acylglycerophosphoglycerol, n-C16:0) (periplasm)
   1-Acyl-sn-glycero-3-phosphoglycerol (n-C16:0) + H2O → Glycerophosphoglycerol + H+ + Hexadecanoate (n-C16:0)  (periplasm)
   Genes: WP_007088747.1

98. Phosphatidylglycerol phosphate phosphatase (periplasm, n-C16:1), EC 3.1.3.27
   H2O + Phosphatidylglycerophosphate (dihexadec-9-enoyl, n-C16:1) → Phosphatidylglycerol (dihexadec-9-enoyl, n-C16:1) + Phosphate  (periplasm)
   Genes: WP_007089475.1

99. Phospholipase A2 (phosphatidylglycerol, n-C16:1) (periplasm)
   H2O + Phosphatidylglycerol (dihexadec-9-enoyl, n-C16:1) → 1-Acyl-sn-glycero-3-phosphoglycerol (n-C16:1) + H+ + Hexadecenoate (n-C16:1)  (periplasm)

100. Lysophospholipase L1 (2-acylglycerophosphoglycerol, n-C16:1) (periplasm)
   1-Acyl-sn-glycero-3-phosphoglycerol (n-C16:1) + H2O → Glycerophosphoglycerol + H+ + Hexadecenoate (n-C16:1)  (periplasm)
   Genes: WP_007088747.1

101. Phosphatidylglycerol phosphate phosphatase (periplasm, n-C18:0), EC 3.1.3.27
   H2O + Phosphatidylglycerophosphate (dioctadecanoyl, n-C18:0) → Phosphatidylglycerol (dioctadecanoyl, n-C18:0) + Phosphate  (periplasm)
   Genes: WP_007089475.1

102. Phospholipase A2 (phosphatidylglycerol, n-C18:0) (periplasm)
   H2O + Phosphatidylglycerol (dioctadecanoyl, n-C18:0) → 1-Acyl-sn-glycero-3-phosphoglycerol (n-C18:0) + H+ + Octadecanoate (n-C18:0)  (periplasm)

103. Lysophospholipase L1 (2-acylglycerophosphoglycerol, n-C18:0) (periplasm)
   1-Acyl-sn-glycero-3-phosphoglycerol (n-C18:0) + H2O → Glycerophosphoglycerol + H+ + Octadecanoate (n-C18:0)  (periplasm)
   Genes: WP_007088747.1

104. Phosphatidylglycerol phosphate phosphatase (periplasm, n-C18:1), EC 3.1.3.27
   H2O + Phosphatidylglycerophosphate (dioctadec-11-enoyl, n-C18:1) → Phosphatidylglycerol (dioctadec-11-enoyl, n-C18:1) + Phosphate  (periplasm)
   Genes: WP_007089475.1

105. Phospholipase A2 (phosphatidylglycerol, n-C18:1) (periplasm)
   H2O + Phosphatidylglycerol (dioctadec-11-enoyl, n-C18:1) → 1-Acyl-sn-glycero-3-phosphoglycerol (n-C18:1) + H+ + Octadecenoate (n-C18:1)  (periplasm)

106. Lysophospholipase L1 (2-acylglycerophosphoglycerol, n-C18:1) (periplasm)
   1-Acyl-sn-glycero-3-phosphoglycerol (n-C18:1) + H2O → Glycerophosphoglycerol + H+ + Octadecenoate (n-C18:1)  (periplasm)
   Genes: WP_007088747.1

107. Phospholipase A2 (phosphatidate, n-C12:0) (periplasm), EC 3.1.1.4
   H2O + 1,2-didodecanoyl-sn-glycerol 3-phosphate → 1-dodecanoyl-sn-glycerol 3-phosphate + Dodecanoate (n-C12:0) + H+  (periplasm)

108. Lysophospholipase L1 (2-acylglycerophosphotidate, n-C12:0) (periplasm), EC 3.1.1.5
   1-dodecanoyl-sn-glycerol 3-phosphate + H2O → Dodecanoate (n-C12:0) + Glycerol 3-phosphate + H+  (periplasm)
   Genes: WP_007088747.1

109. Phospholipase A2 (phosphatidate, n-C14:0) (periplasm), EC 3.1.1.4
   H2O + 1,2-ditetradecanoyl-sn-glycerol 3-phosphate → 1-tetradecanoyl-sn-glycerol 3-phosphate + H+ + Tetradecanoate (n-C14:0)  (periplasm)

110. Lysophospholipase L1 (2-acylglycerophosphotidate, n-C14:0) (periplasm), EC 3.1.1.5
   1-tetradecanoyl-sn-glycerol 3-phosphate + H2O → Glycerol 3-phosphate + H+ + Tetradecanoate (n-C14:0)  (periplasm)
   Genes: WP_007088747.1

111. Phospholipase A2 (phosphatidate, n-C14:1) (periplasm), EC 3.1.1.4
   H2O + 1,2-ditetradec-7-enoyl-sn-glycerol 3-phosphate → 1-tetradec-7-enoyl-sn-glycerol 3-phosphate + H+ + Tetradecenoate (n-C14:1)  (periplasm)

112. Lysophospholipase L1 (2-acylglycerophosphotidate, n-C14:1) (periplasm), EC 3.1.1.5
   1-tetradec-7-enoyl-sn-glycerol 3-phosphate + H2O → Glycerol 3-phosphate + H+ + Tetradecenoate (n-C14:1)  (periplasm)
   Genes: WP_007088747.1

113. Phospholipase A2 (phosphatidate, n-C16:0) (periplasm), EC 3.1.1.4
   H2O + 1,2-dihexadecanoyl-sn-glycerol 3-phosphate → 1-hexadecanoyl-sn-glycerol 3-phosphate + H+ + Hexadecanoate (n-C16:0)  (periplasm)

114. Lysophospholipase L1 (2-acylglycerophosphotidate, n-C16:0) (periplasm), EC 3.1.1.5
   1-hexadecanoyl-sn-glycerol 3-phosphate + H2O → Glycerol 3-phosphate + H+ + Hexadecanoate (n-C16:0)  (periplasm)
   Genes: WP_007088747.1

115. Phospholipase A2 (phosphatidate, n-C16:1) (periplasm)
   H2O + 1,2-dihexadec-9-enoyl-sn-glycerol 3-phosphate → 1-hexadec-9-enoyl-sn-glycerol 3-phosphate + H+ + Hexadecenoate (n-C16:1)  (periplasm)

116. Lysophospholipase L1 (2-acylglycerophosphotidate, n-C16:1) (periplasm)
   1-hexadec-9-enoyl-sn-glycerol 3-phosphate + H2O → Glycerol 3-phosphate + H+ + Hexadecenoate (n-C16:1)  (periplasm)
   Genes: WP_007088747.1

117. Phospholipase A2 (phosphatidate, n-C18:0) (periplasm), EC 3.1.1.4
   H2O + 1,2-dioctadecanoyl-sn-glycerol 3-phosphate → 1-octadecanoyl-sn-glycerol 3-phosphate + H+ + Octadecanoate (n-C18:0)  (periplasm)

118. Lysophospholipase L1 (2-acylglycerophosphotidate, n-C18:0) (periplasm), EC 3.1.1.5
   1-octadecanoyl-sn-glycerol 3-phosphate + H2O → Glycerol 3-phosphate + H+ + Octadecanoate (n-C18:0)  (periplasm)
   Genes: WP_007088747.1

119. Phospholipase A2 (phosphatidate, n-C18:1) (periplasm)
   H2O + 1,2-dioctadec-11-enoyl-sn-glycerol 3-phosphate → 1-octadec-11-enoyl-sn-glycerol 3-phosphate + H+ + Octadecenoate (n-C18:1)  (periplasm)

120. Lysophospholipase L1 (2-acylglycerophosphotidate, n-C18:1) (periplasm)
   1-octadec-11-enoyl-sn-glycerol 3-phosphate + H2O → Glycerol 3-phosphate + H+ + Octadecenoate (n-C18:1)  (periplasm)
   Genes: WP_007088747.1

121. Phospholipase A2 (phosphatidylethanolamine, n-C12:0) (periplasm)
   H2O + Phosphatidylethanolamine (didodecanoyl, n-C12:0) → 1-Acyl-sn-glycero-3-phosphoethanolamine (n-C12:0) + Dodecanoate (n-C12:0) + H+  (periplasm)

122. Lysophospholipase L1 (2-acylglycerophosphoethanolamine, n-C12:0) (periplasm)
   1-Acyl-sn-glycero-3-phosphoethanolamine (n-C12:0) + H2O → Dodecanoate (n-C12:0) + Sn-Glycero-3-phosphoethanolamine + H+  (periplasm)
   Genes: WP_007088747.1

123. Glycerophosphodiester phosphodiesterase (Glycerophosphoethanolamine), EC 3.1.4.46
   Sn-Glycero-3-phosphoethanolamine + H2O → Ethanolamine + Glycerol 3-phosphate + H+  (periplasm)
   Genes: WP_007090545.1

124. Phospholipase A2 (phosphatidylethanolamine, n-C14:0) (periplasm)
   H2O + Phosphatidylethanolamine (ditetradecanoyl, n-C14:0) → 1-Acyl-sn-glycero-3-phosphoethanolamine (n-C14:0) + H+ + Tetradecanoate (n-C14:0)  (periplasm)

125. Lysophospholipase L1 (2-acylglycerophosphoethanolamine, n-C14:0) (periplasm)
   1-Acyl-sn-glycero-3-phosphoethanolamine (n-C14:0) + H2O → Sn-Glycero-3-phosphoethanolamine + H+ + Tetradecanoate (n-C14:0)  (periplasm)
   Genes: WP_007088747.1

126. Phospholipase A2 (phosphatidylethanolamine, n-C14:1) (periplasm)
   H2O + Phosphatidylethanolamine (ditetradec-7-enoyl, n-C14:1) → 1-Acyl-sn-glycero-3-phosphoethanolamine (n-C14:1) + H+ + Tetradecenoate (n-C14:1)  (periplasm)

127. Lysophospholipase L1 (2-acylglycerophosphoethanolamine, n-C14:1) (periplasm)
   1-Acyl-sn-glycero-3-phosphoethanolamine (n-C14:1) + H2O → Sn-Glycero-3-phosphoethanolamine + H+ + Tetradecenoate (n-C14:1)  (periplasm)
   Genes: WP_007088747.1

128. Phospholipase A2 (phosphatidylethanolamine, n-C16:0) (periplasm)
   H2O + Phosphatidylethanolamine (dihexadecanoyl, n-C16:0) → 1-Acyl-sn-glycero-3-phosphoethanolamine (n-C16:0) + H+ + Hexadecanoate (n-C16:0)  (periplasm)

129. Lysophospholipase L1 (2-acylglycerophosphoethanolamine, n-C16:0) (periplasm)
   1-Acyl-sn-glycero-3-phosphoethanolamine (n-C16:0) + H2O → Sn-Glycero-3-phosphoethanolamine + H+ + Hexadecanoate (n-C16:0)  (periplasm)
   Genes: WP_007088747.1

130. Phospholipase A2 (phosphatidylethanolamine, n-C18:0) (periplasm)
   H2O + Phosphatidylethanolamine (dioctadecanoyl, n-C18:0) → 1-Acyl-sn-glycero-3-phosphoethanolamine (n-C18:0) + H+ + Octadecanoate (n-C18:0)  (periplasm)

131. Lysophospholipase L1 (2-acylglycerophosphoethanolamine, n-C18:0) (periplasm)
   1-Acyl-sn-glycero-3-phosphoethanolamine (n-C18:0) + H2O → Sn-Glycero-3-phosphoethanolamine + H+ + Octadecanoate (n-C18:0)  (periplasm)
   Genes: WP_007088747.1

132. Sulfite reductase
   5 H+ + 3 NADH + Sulfite → 3 H2O + Hydrogen sulfide + 3 NAD+  (cytosol)